Organism: Pseudobacteroides cellulosolvens ATCC 35603 = DSM 2933. Proteins placed by automatic annotation (unreviewed entries).

Member: glucose-1-phosphate adenylyltransferase (EC 2.7.7.27). Genes: glgC (Bccel_3984, A0A0L6JSN1)
  alpha-D-glucose 1-phosphate + ATP + H(+) = ADP-alpha-D-glucose + diphosphate [RHEA:12120]
Member: starch synthase (EC 2.4.1.21). Genes: glgA (Bccel_2435, A0A0L6JP77)
  [(1->4)-alpha-D-glucosyl](n) + ADP-alpha-D-glucose = [(1->4)-alpha-D-glucosyl](n+1) + ADP + H(+) [RHEA:18189]
Other members. Genes: glgB (Bccel_2759, A0A0L6JNY4)

Pathway: glycogen biosynthesis (glycan biosynthesis) in Pseudobacteroides cellulosolvens ATCC 35603 = DSM 2933.
